Glutathione metabolism in Tolypothrix bouteillei VB521301

Class: Sulfur metabolism. Proteins placed by automatic annotation (unreviewed entries).

Member: gamma-glutamyltransferase (EC 2.3.2.2); glutathione gamma-glutamate hydrolase (EC 3.4.19.13). Genes: ggt (DA73_0400020925, A0A0C1RCF1)
  an N-terminal (5-L-glutamyl)-[peptide] + an alpha-amino acid = 5-L-glutamyl amino acid + an N-terminal L-alpha-aminoacyl-[peptide] [RHEA:23904]
  an S-substituted glutathione + H2O = an S-substituted L-cysteinylglycine + L-glutamate [RHEA:59468]
  glutathione + H2O = L-cysteinylglycine + L-glutamate [RHEA:28807]
